Organism: Schizosaccharomyces pombe

Inferred computationally, by protein orthology, from the curated human pathway; names of forms and residue numbers follow that pathway's proteins.

Steps:

Step 1. 2-AG hydrolysis to arachidonate by MAGL
Equation: H2O [cytosol] + 2AG [plasma membrane] => AA [plasma membrane] + H+ [cytosol] + Glycerol [cytosol]
Catalysed by: mgl1 [plasma membrane], monoacylglycerol lipase activity (EC 3.1.1.23)
Where:
  2AG = 2-arachidonoylglycerol
  AA = arachidonate
Evidence (PubMed): 7295321, 16116451, 11470505, 18096503

Members (1): mgl1

These steps make up the pathway: Arachidonate production from DAG
Reactome R-SPO-426048; GO: arachidonate metabolic process (GO:0019369)

Part of: Effects of PIP2 hydrolysis

Evidence (PubMed): 3102469, 11588122, 7295321, 6788766